Coagulation factor VIIIa (Coagulation factor VIII, F8, UniProt A2AN88)

Organism: Mus musculus

Reactions it takes part in:
Coagulation factor VIII => Coagulation factor VIIIa; catalysed by Thrombin

Function:
Factor VIII, along with calcium and phospholipid, acts as a cofactor for factor IXa when it converts factor X to the activated form, factor Xa.